Phosphatidylglycerol biosynthesis in Colletotrichum shisoi

Class: Phospholipid metabolism. Proteins placed by automatic annotation (unreviewed entries).

Sub-pathway: phosphatidylglycerol from CDP-diacylglycerol
Step 1 of 2: CDP-diacylglycerol--glycerol-3-phosphate 1-phosphatidyltransferase (EC 2.7.8.5). Genes: PGS1 (CSHISOI_02017, A0A5Q4C332)
  a CDP-1,2-diacyl-sn-glycerol + sn-glycerol 3-phosphate = a 1,2-diacyl-sn-glycero-3-phospho-(1'-sn-glycero-3'-phosphate) + CMP + H(+) [RHEA:12593]
